MapMan bin: Phytohormone action > abscisic acid > biosynthesis > neoxanthin synthase (ABA4)
Species: Oryza sativa Kitaake
Database: MapMan bin assignment (PLAZA 5.0)
Identifier: 11.1.1.2
Parent bin: Phytohormone action > abscisic acid > biosynthesis

Genes assigned to this bin (1):
- OsKitaake01g019900
